ATP5PD: predicted functional interactions
Reactome functional interaction network. Organism: Homo sapiens.

ATP5PD has a predicted functional interaction (classifier score) with ATP5F1EP2 (0.89), ATP5MGL (0.89), COX4I1 (0.91), COX5A (0.90), CYC1 (0.94), MCUR1 (0.89), NDUFA12 (0.92), NDUFA4 (0.91), NDUFA5 (0.91), NDUFA7 (0.94), NDUFB10 (0.95), NDUFS3 (0.92), SDHA (0.91), SURF1 (0.89), UQCRC1 (0.88).